Urea cycle in Amanita muscaria Koide BX008

Class: Nitrogen metabolism. Proteins placed by automatic annotation (unreviewed entries).

Sub-pathway: L-ornithine and urea from L-arginine
Step 1 of 1: arginase (EC 3.5.3.1). Genes: M378DRAFT_709389 (A0A0C2XL88)
  L-arginine + H2O = urea + L-ornithine [RHEA:20569]
